Organism: Pararhodobacter marinus. Proteins placed by automatic annotation (unreviewed entries).

Member: 4-hydroxybenzoate polyprenyltransferase (EC 2.5.1.39). Genes: ubiA (C4N9_20195, A0A2U2C4H2)
  all-trans-octaprenyl diphosphate + 4-hydroxybenzoate = 4-hydroxy-3-(all-trans-octaprenyl)benzoate + diphosphate [RHEA:27782]
Member: 2-methoxy-6-polyprenyl-1,4-benzoquinol methylase (EC 2.1.1.201); demethylmenaquinone methyltransferase (EC 2.1.1.163). Genes: ubiE (C4N9_02555, A0A2U2CJ35)
  a 2-methoxy-6-(all-trans-polyprenyl)benzene-1,4-diol + S-adenosyl-L-methionine = a 5-methoxy-2-methyl-3-(all-trans-polyprenyl)benzene-1,4-diol + S-adenosyl-L-homocysteine + H(+) [RHEA:28286]
  a 2-demethylmenaquinol + S-adenosyl-L-methionine = a menaquinol + S-adenosyl-L-homocysteine + H(+) [RHEA:42640]
Member: 3-demethylubiquinol 3-O-methyltransferase (EC 2.1.1.64); 2-polyprenyl-6-hydroxyphenol methylase (EC 2.1.1.222). Genes: ubiG (C4N9_02250, A0A2U2CIX4)
  a 3-demethylubiquinol + S-adenosyl-L-methionine = a ubiquinol + S-adenosyl-L-homocysteine + H(+) [RHEA:44380]
  a 3-(all-trans-polyprenyl)benzene-1,2-diol + S-adenosyl-L-methionine = a 2-methoxy-6-(all-trans-polyprenyl)phenol + S-adenosyl-L-homocysteine + H(+) [RHEA:31411]
Other members. Genes: C4N9_21440 (A0A2U2C3U4), C4N9_17725 (A0A2U2C5I1), ubiB (C4N9_02560, A0A2U2CJ72)

Pathway: ubiquinone biosynthesis (cofactor biosynthesis) in Pararhodobacter marinus.
